Organism: Musa acuminata
Source: PlantRegMap
Method: promoter scan with the factor's binding motif, no further support

Genes with the motif in their promoter (669):
GSMUA_Achr10G02090_001, GSMUA_Achr10G02810_001, GSMUA_Achr10G03050_001, GSMUA_Achr10G04130_001, GSMUA_Achr10G04310_001, GSMUA_Achr10G05080_001, GSMUA_Achr10G06880_001, GSMUA_Achr10G07980_001, GSMUA_Achr10G08372_001, GSMUA_Achr10G08760_001, GSMUA_Achr10G10160_001, GSMUA_Achr10G10390_001, GSMUA_Achr10G11540_001, GSMUA_Achr10G12400_001, GSMUA_Achr10G12500_001, GSMUA_Achr10G13062_001, GSMUA_Achr10G13063_001, GSMUA_Achr10G13180_001, GSMUA_Achr10G14080_001, GSMUA_Achr10G15320_001, GSMUA_Achr10G15760_001, GSMUA_Achr10G16340_001, GSMUA_Achr10G17300_001, GSMUA_Achr10G17590_001, GSMUA_Achr10G17840_001,
GSMUA_Achr10G17990_001, GSMUA_Achr10G20360_001, GSMUA_Achr10G20920_001, GSMUA_Achr10G20930_001, GSMUA_Achr10G21500_001, GSMUA_Achr10G22000_001, GSMUA_Achr10G22220_001, GSMUA_Achr10G22630_001, GSMUA_Achr10G22980_001, GSMUA_Achr10G24060_001, GSMUA_Achr10G24070_001, GSMUA_Achr10G24600_001, GSMUA_Achr10G24620_001, GSMUA_Achr10G25010_001, GSMUA_Achr10G25340_001, GSMUA_Achr10G26190_001, GSMUA_Achr10G26200_001, GSMUA_Achr10G26490_001, GSMUA_Achr10G26500_001, GSMUA_Achr10G27980_001, GSMUA_Achr10G28010_001, GSMUA_Achr10G28630_001, GSMUA_Achr10G29090_001, GSMUA_Achr10G29122_001, GSMUA_Achr10G29123_001,
GSMUA_Achr10G29125_001, GSMUA_Achr10G29126_001, GSMUA_Achr10G29290_001, GSMUA_Achr10G31140_001, GSMUA_Achr10G31480_001, GSMUA_Achr11G00730_001, GSMUA_Achr11G00740_001, GSMUA_Achr11G00780_001, GSMUA_Achr11G01180_001, GSMUA_Achr11G01680_001, GSMUA_Achr11G02564_001, GSMUA_Achr11G02860_001, GSMUA_Achr11G04530_001, GSMUA_Achr11G05600_001, GSMUA_Achr11G05670_001, GSMUA_Achr11G05720_001, GSMUA_Achr11G06780_001, GSMUA_Achr11G07030_001, GSMUA_Achr11G07200_001, GSMUA_Achr11G09150_001, GSMUA_Achr11G09360_001, GSMUA_Achr11G09660_001, GSMUA_Achr11G09980_001, GSMUA_Achr11G10990_001, GSMUA_Achr11G13570_001,
GSMUA_Achr11G14100_001, GSMUA_Achr11G14170_001, GSMUA_Achr11G14940_001, GSMUA_Achr11G15160_001, GSMUA_Achr11G15770_001, GSMUA_Achr11G16300_001, GSMUA_Achr11G17000_001, GSMUA_Achr11G17520_001, GSMUA_Achr11G18310_001, GSMUA_Achr11G19480_001, GSMUA_Achr11G19680_001, GSMUA_Achr11G20140_001, GSMUA_Achr11G20980_001, GSMUA_Achr11G21960_001, GSMUA_Achr11G22280_001, GSMUA_Achr11G22950_001, GSMUA_Achr11G24250_001, GSMUA_Achr11G25830_001, GSMUA_Achr11G26360_001, GSMUA_Achr11G26590_001, GSMUA_Achr1G00160_001, GSMUA_Achr1G01180_001, GSMUA_Achr1G01580_001, GSMUA_Achr1G02500_001, GSMUA_Achr1G02690_001,
GSMUA_Achr1G03250_001, GSMUA_Achr1G04130_001, GSMUA_Achr1G05160_001, GSMUA_Achr1G05790_001, GSMUA_Achr1G06090_001, GSMUA_Achr1G06552_001, GSMUA_Achr1G06792_001, GSMUA_Achr1G06793_001, GSMUA_Achr1G09180_001, GSMUA_Achr1G09450_001, GSMUA_Achr1G11430_001, GSMUA_Achr1G12740_001, GSMUA_Achr1G12830_001, GSMUA_Achr1G13630_001, GSMUA_Achr1G14190_001, GSMUA_Achr1G15130_001, GSMUA_Achr1G15190_001, GSMUA_Achr1G15210_001, GSMUA_Achr1G15250_001, GSMUA_Achr1G15570_001, GSMUA_Achr1G15640_001, GSMUA_Achr1G15660_001, GSMUA_Achr1G17420_001, GSMUA_Achr1G17540_001, GSMUA_Achr1G18790_001,
GSMUA_Achr1G18990_001, GSMUA_Achr1G19950_001, GSMUA_Achr1G19980_001, GSMUA_Achr1G21090_001, GSMUA_Achr1G21610_001, GSMUA_Achr1G22292_001, GSMUA_Achr1G22330_001, GSMUA_Achr1G23880_001, GSMUA_Achr1G24260_001, GSMUA_Achr1G24500_001, GSMUA_Achr1G24510_001, GSMUA_Achr1G25070_001, GSMUA_Achr1G25820_001, GSMUA_Achr1G26560_001, GSMUA_Achr1G27730_001, GSMUA_Achr2G01190_001, GSMUA_Achr2G02910_001, GSMUA_Achr2G03080_001, GSMUA_Achr2G03560_001, GSMUA_Achr2G04440_001, GSMUA_Achr2G04550_001, GSMUA_Achr2G05190_001, GSMUA_Achr2G05310_001, GSMUA_Achr2G05440_001, GSMUA_Achr2G05730_001,
GSMUA_Achr2G05910_001, GSMUA_Achr2G06040_001, GSMUA_Achr2G06490_001, GSMUA_Achr2G07280_001, GSMUA_Achr2G08270_001, GSMUA_Achr2G08340_001, GSMUA_Achr2G09120_001, GSMUA_Achr2G10390_001, GSMUA_Achr2G12350_001, GSMUA_Achr2G12480_001, GSMUA_Achr2G12683_001, GSMUA_Achr2G13030_001, GSMUA_Achr2G13930_001, GSMUA_Achr2G15820_001, GSMUA_Achr2G15900_001, GSMUA_Achr2G16560_001, GSMUA_Achr2G18720_001, GSMUA_Achr2G19630_001, GSMUA_Achr2G20740_001, GSMUA_Achr2G20810_001, GSMUA_Achr2G20970_001, GSMUA_Achr2G22710_001, GSMUA_Achr2G23140_001, GSMUA_Achr3G00120_001, GSMUA_Achr3G00450_001,
GSMUA_Achr3G00940_001, GSMUA_Achr3G01160_001, GSMUA_Achr3G01370_001, GSMUA_Achr3G01730_001, GSMUA_Achr3G01930_001, GSMUA_Achr3G02300_001, GSMUA_Achr3G02810_001, GSMUA_Achr3G04420_001, GSMUA_Achr3G04472_001, GSMUA_Achr3G04480_001, GSMUA_Achr3G05000_001, GSMUA_Achr3G05610_001, GSMUA_Achr3G05620_001, GSMUA_Achr3G06250_001, GSMUA_Achr3G06390_001, GSMUA_Achr3G06570_001, GSMUA_Achr3G06760_001, GSMUA_Achr3G07650_001, GSMUA_Achr3G08470_001, GSMUA_Achr3G08490_001, GSMUA_Achr3G08540_001, GSMUA_Achr3G09600_001, GSMUA_Achr3G09770_001, GSMUA_Achr3G09810_001, GSMUA_Achr3G09880_001,
GSMUA_Achr3G10160_001, GSMUA_Achr3G10170_001, GSMUA_Achr3G10870_001, GSMUA_Achr3G11080_001, GSMUA_Achr3G11200_001, GSMUA_Achr3G11810_001, GSMUA_Achr3G12080_001, GSMUA_Achr3G12270_001, GSMUA_Achr3G12760_001, GSMUA_Achr3G14850_001, GSMUA_Achr3G15060_001, GSMUA_Achr3G15480_001, GSMUA_Achr3G15610_001, GSMUA_Achr3G15640_001, GSMUA_Achr3G15650_001, GSMUA_Achr3G15770_001, GSMUA_Achr3G15930_001, GSMUA_Achr3G16550_001, GSMUA_Achr3G20960_001, GSMUA_Achr3G21990_001, GSMUA_Achr3G22770_001, GSMUA_Achr3G22990_001, GSMUA_Achr3G23030_001, GSMUA_Achr3G24560_001, GSMUA_Achr3G24580_001,
GSMUA_Achr3G25670_001, GSMUA_Achr3G25720_001, GSMUA_Achr3G26510_001, GSMUA_Achr3G27710_001, GSMUA_Achr3G29130_001, GSMUA_Achr3G29800_001, GSMUA_Achr3G29880_001, GSMUA_Achr3G30670_001, GSMUA_Achr3G31240_001, GSMUA_Achr3G31970_001, GSMUA_Achr4G00200_001, GSMUA_Achr4G00480_001, GSMUA_Achr4G01080_001, GSMUA_Achr4G02450_001, GSMUA_Achr4G02462_001, GSMUA_Achr4G03610_001, GSMUA_Achr4G03810_001, GSMUA_Achr4G03940_001, GSMUA_Achr4G04170_001, GSMUA_Achr4G04180_001, GSMUA_Achr4G04260_001, GSMUA_Achr4G04300_001, GSMUA_Achr4G05410_001, GSMUA_Achr4G05580_001, GSMUA_Achr4G06370_001,
GSMUA_Achr4G07260_001, GSMUA_Achr4G09490_001, GSMUA_Achr4G12660_001, GSMUA_Achr4G13040_001, GSMUA_Achr4G13220_001, GSMUA_Achr4G13830_001, GSMUA_Achr4G13840_001, GSMUA_Achr4G13920_001, GSMUA_Achr4G13950_001, GSMUA_Achr4G14740_001, GSMUA_Achr4G14810_001, GSMUA_Achr4G14940_001, GSMUA_Achr4G15220_001, GSMUA_Achr4G15750_001, GSMUA_Achr4G15900_001, GSMUA_Achr4G16030_001, GSMUA_Achr4G16070_001, GSMUA_Achr4G16290_001, GSMUA_Achr4G16640_001, GSMUA_Achr4G17250_001, GSMUA_Achr4G17850_001, GSMUA_Achr4G17920_001, GSMUA_Achr4G19110_001, GSMUA_Achr4G19180_001, GSMUA_Achr4G19440_001,
GSMUA_Achr4G19800_001, GSMUA_Achr4G20830_001, GSMUA_Achr4G21250_001, GSMUA_Achr4G21550_001, GSMUA_Achr4G22200_001, GSMUA_Achr4G22310_001, GSMUA_Achr4G22700_001, GSMUA_Achr4G22920_001, GSMUA_Achr4G23980_001, GSMUA_Achr4G24110_001, GSMUA_Achr4G24230_001, GSMUA_Achr4G24310_001, GSMUA_Achr4G24750_001, GSMUA_Achr4G25210_001, GSMUA_Achr4G25670_001, GSMUA_Achr4G26180_001, GSMUA_Achr4G26230_001, GSMUA_Achr4G26730_001, GSMUA_Achr4G27620_001, GSMUA_Achr4G27680_001, GSMUA_Achr4G28320_001, GSMUA_Achr4G28330_001, GSMUA_Achr4G28480_001, GSMUA_Achr4G29800_001, GSMUA_Achr4G30390_001,
GSMUA_Achr4G30880_001, GSMUA_Achr4G31360_001, GSMUA_Achr4G31760_001, GSMUA_Achr4G32430_001, GSMUA_Achr4G33650_001, GSMUA_Achr5G00190_001, GSMUA_Achr5G01680_001, GSMUA_Achr5G02160_001, GSMUA_Achr5G03050_001, GSMUA_Achr5G03880_001, GSMUA_Achr5G03920_001, GSMUA_Achr5G04340_001, GSMUA_Achr5G04400_001, GSMUA_Achr5G04560_001, GSMUA_Achr5G04830_001, GSMUA_Achr5G05020_001, GSMUA_Achr5G05920_001, GSMUA_Achr5G06760_001, GSMUA_Achr5G07840_001, GSMUA_Achr5G08050_001, GSMUA_Achr5G08890_001, GSMUA_Achr5G10570_001, GSMUA_Achr5G12710_001, GSMUA_Achr5G12880_001, GSMUA_Achr5G13950_001,
GSMUA_Achr5G14640_001, GSMUA_Achr5G14950_001, GSMUA_Achr5G14990_001, GSMUA_Achr5G15520_001, GSMUA_Achr5G16590_001, GSMUA_Achr5G16592_001, GSMUA_Achr5G16970_001, GSMUA_Achr5G17340_001, GSMUA_Achr5G17830_001, GSMUA_Achr5G18710_001, GSMUA_Achr5G19320_001, GSMUA_Achr5G19790_001, GSMUA_Achr5G19930_001, GSMUA_Achr5G20220_001, GSMUA_Achr5G20560_001, GSMUA_Achr5G23500_001, GSMUA_Achr5G23870_001, GSMUA_Achr5G24480_001, GSMUA_Achr5G25760_001, GSMUA_Achr5G25770_001, GSMUA_Achr5G26380_001, GSMUA_Achr5G26520_001, GSMUA_Achr5G27903_001, GSMUA_Achr5G27904_001, GSMUA_Achr5G27905_001,
GSMUA_Achr5G27962_001, GSMUA_Achr5G28170_001, GSMUA_Achr5G29060_001, GSMUA_Achr5G29190_001, GSMUA_Achr5G29700_001, GSMUA_Achr6G00770_001, GSMUA_Achr6G01080_001, GSMUA_Achr6G01910_001, GSMUA_Achr6G02110_001, GSMUA_Achr6G02190_001, GSMUA_Achr6G03330_001, GSMUA_Achr6G03560_001, GSMUA_Achr6G04100_001, GSMUA_Achr6G04110_001, GSMUA_Achr6G05360_001, GSMUA_Achr6G05940_001, GSMUA_Achr6G06100_001, GSMUA_Achr6G06200_001, GSMUA_Achr6G06210_001, GSMUA_Achr6G06220_001, GSMUA_Achr6G06290_001, GSMUA_Achr6G06850_001, GSMUA_Achr6G07240_001, GSMUA_Achr6G07550_001, GSMUA_Achr6G07660_001,
GSMUA_Achr6G07760_001, GSMUA_Achr6G07960_001, GSMUA_Achr6G08930_001, GSMUA_Achr6G09280_001, GSMUA_Achr6G10560_001, GSMUA_Achr6G11680_001, GSMUA_Achr6G12730_001, GSMUA_Achr6G13110_001, GSMUA_Achr6G14220_001, GSMUA_Achr6G14930_001, GSMUA_Achr6G14940_001, GSMUA_Achr6G15120_001, GSMUA_Achr6G15780_001, GSMUA_Achr6G16220_001, GSMUA_Achr6G17010_001, GSMUA_Achr6G17020_001, GSMUA_Achr6G17040_001, GSMUA_Achr6G17110_001, GSMUA_Achr6G17910_001, GSMUA_Achr6G18160_001, GSMUA_Achr6G18300_001, GSMUA_Achr6G18910_001, GSMUA_Achr6G19390_001, GSMUA_Achr6G20080_001, GSMUA_Achr6G20280_001,
GSMUA_Achr6G20380_001, GSMUA_Achr6G21760_001, GSMUA_Achr6G21950_001, GSMUA_Achr6G22920_001, GSMUA_Achr6G23820_001, GSMUA_Achr6G24560_001, GSMUA_Achr6G24730_001, GSMUA_Achr6G26090_001, GSMUA_Achr6G26640_001, GSMUA_Achr6G28950_001, GSMUA_Achr6G28990_001, GSMUA_Achr6G29320_001, GSMUA_Achr6G29770_001, GSMUA_Achr6G29952_001, GSMUA_Achr6G30240_001, GSMUA_Achr6G31150_001, GSMUA_Achr6G31780_001, GSMUA_Achr6G32050_001, GSMUA_Achr6G32230_001, GSMUA_Achr6G33110_001, GSMUA_Achr6G33510_001, GSMUA_Achr6G33940_001, GSMUA_Achr6G34390_001, GSMUA_Achr6G34710_001, GSMUA_Achr6G35050_001,
GSMUA_Achr6G36490_001, GSMUA_Achr6G36600_001, GSMUA_Achr7G01610_001, GSMUA_Achr7G02400_001, GSMUA_Achr7G02430_001, GSMUA_Achr7G02650_001, GSMUA_Achr7G04070_001, GSMUA_Achr7G04610_001, GSMUA_Achr7G05160_001, GSMUA_Achr7G06200_001, GSMUA_Achr7G06620_001, GSMUA_Achr7G06700_001, GSMUA_Achr7G07130_001, GSMUA_Achr7G07190_001, GSMUA_Achr7G07830_001, GSMUA_Achr7G08650_001, GSMUA_Achr7G08860_001, GSMUA_Achr7G09200_001, GSMUA_Achr7G10300_001, GSMUA_Achr7G10340_001, GSMUA_Achr7G10522_001, GSMUA_Achr7G11610_001, GSMUA_Achr7G12070_001, GSMUA_Achr7G12490_001, GSMUA_Achr7G12710_001,
GSMUA_Achr7G13400_001, GSMUA_Achr7G15010_001, GSMUA_Achr7G16680_001, GSMUA_Achr7G17750_001, GSMUA_Achr7G18370_001, GSMUA_Achr7G18400_001, GSMUA_Achr7G18630_001, GSMUA_Achr7G20380_001, GSMUA_Achr7G20390_001, GSMUA_Achr7G20740_001, GSMUA_Achr7G21022_001, GSMUA_Achr7G21030_001, GSMUA_Achr7G21912_001, GSMUA_Achr7G22170_001, GSMUA_Achr7G22882_001, GSMUA_Achr7G23470_001, GSMUA_Achr7G24170_001, GSMUA_Achr7G24420_001, GSMUA_Achr7G24430_001, GSMUA_Achr7G24710_001, GSMUA_Achr7G25560_001, GSMUA_Achr7G26350_001, GSMUA_Achr8G00280_001, GSMUA_Achr8G00360_001, GSMUA_Achr8G01330_001,
GSMUA_Achr8G01560_001, GSMUA_Achr8G01750_001, GSMUA_Achr8G02192_001, GSMUA_Achr8G02340_001, GSMUA_Achr8G02360_001, GSMUA_Achr8G03320_001, GSMUA_Achr8G03350_001, GSMUA_Achr8G03360_001, GSMUA_Achr8G03970_001, GSMUA_Achr8G04140_001, GSMUA_Achr8G04790_001, GSMUA_Achr8G05010_001, GSMUA_Achr8G05130_001, GSMUA_Achr8G05380_001, GSMUA_Achr8G05930_001, GSMUA_Achr8G06150_001, GSMUA_Achr8G06750_001, GSMUA_Achr8G07430_001, GSMUA_Achr8G08050_001, GSMUA_Achr8G08640_001, GSMUA_Achr8G09010_001, GSMUA_Achr8G10050_001, GSMUA_Achr8G13700_001, GSMUA_Achr8G14460_001, GSMUA_Achr8G15580_001,
GSMUA_Achr8G15630_001, GSMUA_Achr8G16460_001, GSMUA_Achr8G17340_001, GSMUA_Achr8G18460_001, GSMUA_Achr8G19860_001, GSMUA_Achr8G20550_001, GSMUA_Achr8G20650_001, GSMUA_Achr8G20740_001, GSMUA_Achr8G21520_001, GSMUA_Achr8G21640_001, GSMUA_Achr8G22060_001, GSMUA_Achr8G22120_001, GSMUA_Achr8G22280_001, GSMUA_Achr8G22420_001, GSMUA_Achr8G22970_001, GSMUA_Achr8G23240_001, GSMUA_Achr8G24980_001, GSMUA_Achr8G25010_001, GSMUA_Achr8G25420_001, GSMUA_Achr8G25800_001, GSMUA_Achr8G26140_001, GSMUA_Achr8G26970_001, GSMUA_Achr8G27390_001, GSMUA_Achr8G27960_001, GSMUA_Achr8G27980_001,
GSMUA_Achr8G28690_001, GSMUA_Achr8G29300_001, GSMUA_Achr8G29640_001, GSMUA_Achr8G29860_001, GSMUA_Achr8G32080_001, GSMUA_Achr8G32190_001, GSMUA_Achr8G32310_001, GSMUA_Achr8G32330_001, GSMUA_Achr8G32350_001, GSMUA_Achr8G33150_001, GSMUA_Achr8G33320_001, GSMUA_Achr8G33360_001, GSMUA_Achr8G33400_001, GSMUA_Achr8G33820_001, GSMUA_Achr9G00510_001, GSMUA_Achr9G02460_001, GSMUA_Achr9G02730_001, GSMUA_Achr9G02735_001, GSMUA_Achr9G03340_001, GSMUA_Achr9G03390_001, GSMUA_Achr9G03540_001, GSMUA_Achr9G04050_001, GSMUA_Achr9G04410_001, GSMUA_Achr9G04520_001, GSMUA_Achr9G05320_001,
GSMUA_Achr9G05690_001, GSMUA_Achr9G05700_001, GSMUA_Achr9G06000_001, GSMUA_Achr9G06010_001, GSMUA_Achr9G06280_001, GSMUA_Achr9G06780_001, GSMUA_Achr9G07160_001, GSMUA_Achr9G09280_001, GSMUA_Achr9G09320_001, GSMUA_Achr9G12560_001, GSMUA_Achr9G12910_001, GSMUA_Achr9G14290_001, GSMUA_Achr9G14600_001, GSMUA_Achr9G14800_001, GSMUA_Achr9G15120_001, GSMUA_Achr9G16330_001, GSMUA_Achr9G16630_001, GSMUA_Achr9G16750_001, GSMUA_Achr9G17130_001, GSMUA_Achr9G17450_001, GSMUA_Achr9G17560_001, GSMUA_Achr9G18220_001, GSMUA_Achr9G18460_001, GSMUA_Achr9G18990_001, GSMUA_Achr9G19110_001,
GSMUA_Achr9G19370_001, GSMUA_Achr9G20620_001, GSMUA_Achr9G20730_001, GSMUA_Achr9G20820_001, GSMUA_Achr9G20970_001, GSMUA_Achr9G21740_001, GSMUA_Achr9G22110_001, GSMUA_Achr9G22870_001, GSMUA_Achr9G23490_001, GSMUA_Achr9G23640_001, GSMUA_Achr9G24090_001, GSMUA_Achr9G24380_001, GSMUA_Achr9G25130_001, GSMUA_Achr9G25360_001, GSMUA_Achr9G25470_001, GSMUA_Achr9G25800_001, GSMUA_Achr9G26500_001, GSMUA_Achr9G26510_001, GSMUA_Achr9G26550_001, GSMUA_Achr9G26890_001, GSMUA_Achr9G28220_001, GSMUA_Achr9G28680_001, GSMUA_Achr9G28880_001, GSMUA_Achr9G28970_001, GSMUA_Achr9G29240_001,
GSMUA_Achr9G29290_001, GSMUA_Achr9G30170_001, GSMUA_Achr9G31020_001, GSMUA_AchrUn_randomG00730_001, GSMUA_AchrUn_randomG01200_001, GSMUA_AchrUn_randomG01950_001, GSMUA_AchrUn_randomG02230_001, GSMUA_AchrUn_randomG03080_001, GSMUA_AchrUn_randomG03800_001, GSMUA_AchrUn_randomG04100_001, GSMUA_AchrUn_randomG04180_001, GSMUA_AchrUn_randomG04260_001, GSMUA_AchrUn_randomG05900_001, GSMUA_AchrUn_randomG06190_001, GSMUA_AchrUn_randomG06520_001, GSMUA_AchrUn_randomG06730_001, GSMUA_AchrUn_randomG07530_001, GSMUA_AchrUn_randomG07670_001, GSMUA_AchrUn_randomG07680_001, GSMUA_AchrUn_randomG09050_001, GSMUA_AchrUn_randomG09920_001, GSMUA_AchrUn_randomG09940_001, GSMUA_AchrUn_randomG10110_001, GSMUA_AchrUn_randomG10112_001, GSMUA_AchrUn_randomG11170_001,
GSMUA_AchrUn_randomG11500_001, GSMUA_AchrUn_randomG11570_001, GSMUA_AchrUn_randomG11750_001, GSMUA_AchrUn_randomG11840_001, GSMUA_AchrUn_randomG11850_001, GSMUA_AchrUn_randomG11910_001, GSMUA_AchrUn_randomG12660_001, GSMUA_AchrUn_randomG12830_001, GSMUA_AchrUn_randomG13370_001, GSMUA_AchrUn_randomG13740_001, GSMUA_AchrUn_randomG13860_001, GSMUA_AchrUn_randomG13870_001, GSMUA_AchrUn_randomG14050_001, GSMUA_AchrUn_randomG14180_001, GSMUA_AchrUn_randomG14562_001, GSMUA_AchrUn_randomG14563_001, GSMUA_AchrUn_randomG14820_001, GSMUA_AchrUn_randomG16050_001, GSMUA_AchrUn_randomG16640_001, GSMUA_AchrUn_randomG17230_001, GSMUA_AchrUn_randomG17520_001, GSMUA_AchrUn_randomG18020_001, GSMUA_AchrUn_randomG18540_001, GSMUA_AchrUn_randomG18930_001, GSMUA_AchrUn_randomG19110_001,
GSMUA_AchrUn_randomG19170_001, GSMUA_AchrUn_randomG19610_001, GSMUA_AchrUn_randomG19742_001, GSMUA_AchrUn_randomG19830_001, GSMUA_AchrUn_randomG19860_001, GSMUA_AchrUn_randomG20260_001, GSMUA_AchrUn_randomG20822_001, GSMUA_AchrUn_randomG22320_001, GSMUA_AchrUn_randomG22520_001, GSMUA_AchrUn_randomG23482_001, GSMUA_AchrUn_randomG23502_001, GSMUA_AchrUn_randomG23710_001, GSMUA_AchrUn_randomG25650_001, GSMUA_AchrUn_randomG26160_001, GSMUA_AchrUn_randomG26640_001, GSMUA_AchrUn_randomG26952_001, GSMUA_AchrUn_randomG27150_001, GSMUA_AchrUn_randomG27350_001, GSMUA_AchrUn_randomG29200_001

Regulon: GSMUA_Achr7G07430_001 targets
